Organism: Desulforamulus hydrothermalis Lam5 = DSM 18033. Proteins placed by automatic annotation (unreviewed entries).

Sub-pathway: CoA from (R)-pantothenate
Step 1 of 5: pantothenate kinase (EC 2.7.1.33). Genes: coaX (DESHY_40237, K8DZV1)
  (R)-pantothenate + ATP = (R)-4'-phosphopantothenate + ADP + H(+) [RHEA:16373]
Step 3 of 5: phosphopantothenoylcysteine decarboxylase (EC 4.1.1.36); phosphopantothenate--cysteine ligase (CTP) (EC 6.3.2.5). Genes: coaBC (DESHY_110132, K8E6T7)
  N-[(R)-4-phosphopantothenoyl]-L-cysteine + H(+) = (R)-4'-phosphopantetheine + CO2 [RHEA:16793]
  (R)-4'-phosphopantothenate + L-cysteine + CTP = N-[(R)-4-phosphopantothenoyl]-L-cysteine + CMP + diphosphate + H(+) [RHEA:19397]
Step 4 of 5: pantetheine-phosphate adenylyltransferase (EC 2.7.7.3). Genes: coaD (DESHY_40059, K8DZJ0)
  (R)-4'-phosphopantetheine + ATP + H(+) = 3'-dephospho-CoA + diphosphate [RHEA:19801]
Step 5 of 5: dephospho-CoA kinase (EC 2.7.1.24). Genes: coaE (DESHY_110228, K8DXH5)
  3'-dephospho-CoA + ATP = ADP + CoA + H(+) [RHEA:18245]

Pathway: coenzyme A biosynthesis (cofactor biosynthesis) in Desulforamulus hydrothermalis Lam5 = DSM 18033.
